Acetyl-CoA biosynthesis in Rhodococcus triatomae

Class: Metabolic intermediate biosynthesis. Proteins placed by automatic annotation (unreviewed entries).

Sub-pathway: acetyl-CoA from acetate
Step 1 of 2: acetate kinase (EC 2.7.2.1). Genes: ackA (SAMN05444695_11165, A0A1G8NIQ2)
  acetate + ATP = acetyl phosphate + ADP [RHEA:11352]
Step 2 of 2: phosphate acetyltransferase (EC 2.3.1.8). Genes: SAMN05444695_11166 (A0A1G8NGZ6)
  acetyl-CoA + phosphate = acetyl phosphate + CoA [RHEA:19521]
